Reactions with no subsystem in Burkholderia vietnamiensis (strain G4 / LMG 22486) (part 4 of 7)
Subsystem of Path2Models BMID000000141232, a genome-scale metabolic model of Burkholderia vietnamiensis (strain G4 / LMG 22486). It holds 905 reactions and 812 genes.

reaction | equation | compartment | EC | gene rule | PMID
MNXR56888_i | H(+) + UDP + beta-D-ManNAcA-(1->4)-alpha-D-GlcNAc-1-diphospho-ditrans,octacis-undecaprenol ⇌ N-acetyl-D-glucosaminyldiphospho-ditrans,octacis-undecaprenol + UDP-N-acetyl-beta-D-mannosaminouronate | intracellular | 2.4.1.180 | - | -
UDP-N-acetyl-D-glucosamine:undecaprenyl-phosphate N-acetyl-D-glucosamine phosphotransferase | UDP-N-acetyl-alpha-D-glucosamine(2-) + ditrans,octacis-undecaprenyl phosphate ⇌ N-acetyl-D-glucosaminyldiphospho-ditrans,octacis-undecaprenol + UMP(2-) | intracellular | 2.7.8.33 | - | -
MNXR37391_i | ditrans,octacis-undecaprenyl phosphate + UDP-N-acetylmuramoyl-L-alanyl-γ-D-glutamyl-L-lysyl-D-alanine ⇌ N-acetylmuramoyl-L-alanyl-γ-D-glutamyl-L-lysyl- D-alanyl-diphosphoundecaprenol + UMP(2-) | intracellular | 2.7.8.13 | MetaCyc_GJNA_552_MONOMER | -
MNXR62354_i | H(+) + N-acetylmuramoyl-L-alanyl-D-glutamyl-L-lysyl-D-alanine-diphosphoundecaprenyl-N-acetylglucosamine + UDP ⇌ N-acetylmuramoyl-L-alanyl-γ-D-glutamyl-L-lysyl- D-alanyl-diphosphoundecaprenol + UDP-N-acetyl-alpha-D-glucosamine(2-) | intracellular | 2.4.1.227 | MetaCyc_GJNA_555_MONOMER | -
MNXR62270_i | H(+) + N-acetylglucosamine--N-acetylmuramyl-(pentapeptide) pyrophosphoryl-decaprenol + UDP ⇌ N-acetylmuramoyl-pentapeptide-diphospho-decaprenol + UDP-N-acetyl-alpha-D-glucosamine(2-) | intracellular | 2.4.1.227 | MetaCyc_GJNA_555_MONOMER | -
MNXR62269_i | UDP-N-acetylmuramoyl-L-alanyl-D-glutamyl-6-carboxy-L-lysyl-D-alanyl-D-alanine + trans,octacis-decaprenyl phosphate ⇌ N-acetylmuramoyl-pentapeptide-diphospho-decaprenol + UMP(2-) | intracellular | 2.7.8.- | MetaCyc_GJNA_552_MONOMER | -
MNXR36198_i | UDP-N-acetylmuramoyl-L-alanyl-gamma-D-glutamyl-L-lysyl-D-alanyl-D-alanine(3-) + ditrans,octacis-undecaprenyl phosphate ⇌ undecaprenyldiphosphonato-N-acetylmuramoyl-L-alanyl-D-gamma-glutamyl-L-lysyl-D-alanyl-D-alanine + UMP(2-) | intracellular | 2.7.8.13 | MetaCyc_GJNA_552_MONOMER | -
MNXR22348_i | NADH(2-) + H2O ⇌ (6S)-6beta-hydroxy-1,4,5,6-tetrahydronicotinamide adenine dinucleotide | intracellular | - | - | -
MNXR23949_i | H(+) + NADH(2-) + a trans hex-2-enoyl-[acp] ⇌ a hexanoyl-[acp] + NAD(+) | intracellular | 1.3.1.9 | - | -
MNXR23866_i | H(+) + NADPH + a trans hex-2-enoyl-[acp] ⇌ NADP(+) + a hexanoyl-[acp] | intracellular | 1.3.1.39 | - | -
MNXR63793_i | H(+) + a hexanoyl-[acp] + malonyl-CoA ⇌ CoA + CO(2) + a 3-oxo-octanoyl-[acp] | intracellular | 2.3.1.41 | MetaCyc_GJNA_120_MONOMER or MetaCyc_GJNA_543_MONOMER or MetaCyc_GJNA_1073_MONOMER or MetaCyc_GJNA_1077_MONOMER or MetaCyc_GJNA_1886_MONOMER or MetaCyc_GJNA_2943_MONOMER or MetaCyc_GJNA_4083_MONOMER or MetaCyc_GJNA_4931_MONOMER or MetaCyc_GJNA_6052_MONOMER or MetaCyc_GJNA_6055_MONOMER | -
MNXR63219_i | H(+) + a 2(R)-hydroperoxy fatty acid ⇌ CO(2) + H2O + fatty aldehyde | intracellular | - | - | -
MNXR64148_i | H2O + fatty aldehyde + NAD(+) ⇌ 2 H(+) + NADH(2-) + a straight chain 2,3,4-saturated fatty acid | intracellular | 1.2.1.- | MetaCyc_GJNA_143_MONOMER or MetaCyc_GJNA_2574_MONOMER | -
MNXR64149_i | diphosphate(3-) + AMP + a straight chain 2,3,4-saturated fatty acyl CoA ⇌ CoA + ATP + a straight chain 2,3,4-saturated fatty acid | intracellular | 6.2.1.- | MetaCyc_GJNA_2938_MONOMER | -
acyl-[acyl-carrier-protein]:NAD+ oxidoreductase | H(+) + NADH(2-) + a trans-2-enoyl-[acyl-carrier protein] ⇌ NAD(+) + acyl-[acyl-carrier protein] | intracellular | 1.3.1.9 | MetaCyc_GJNA_6265_MONOMER | -
RXN-13835 | acyl-[acyl-carrier protein] + a reduced flavodoxin + dioxygen ⇌ a 7-hydroxy-long-chain acyl-[acp]: + an oxidized flavodoxin + H2O | intracellular | - | - | -
RXN-13991 | a 7,8-dihydroxy-long-chain acyl-[acp]: + dioxygen + a reduced flavodoxin ⇌ 7-oxoheptanoyl-[acyl-carrier-protein]: + an n-alkanal + 2 H2O + an oxidized flavodoxin | intracellular | - | - | -
RXN-13834 | acyl-[acyl-carrier protein] + 2 a reduced flavodoxin + 3 dioxygen ⇌ a pimelyl-[acp] + an n-alkanal + 2 an oxidized flavodoxin + 3 H2O + H(+) | intracellular | - | - | -
RXN-13836 | a 7-hydroxy-long-chain acyl-[acp]: + a reduced flavodoxin + dioxygen ⇌ a 7,8-dihydroxy-long-chain acyl-[acp]: + an oxidized flavodoxin + H2O | intracellular | - | - | -
MNXR24365_i | H2O + dATP + an oxidized flavodoxin ⇌ ATP + a reduced flavodoxin | intracellular | - | - | -
MNXR24366_i | H2O + dGTP(3-) + an oxidized flavodoxin ⇌ a reduced flavodoxin + GTP | intracellular | - | - | -
MNXR61508_i | CO(2) + a 3-oxoacyl-[acp] + holo-[acyl-carrier protein] ⇌ a malonyl-[acp] + acyl-[acyl-carrier protein] | intracellular | 2.3.1.41 | MetaCyc_GJNA_1073_MONOMER or MetaCyc_GJNA_1077_MONOMER or MetaCyc_GJNA_2943_MONOMER or MetaCyc_GJNA_4083_MONOMER or MetaCyc_GJNA_6052_MONOMER or MetaCyc_GJNA_6055_MONOMER | -
MNXR64009_i | a cis-delta17-C36:1-[acp] + a malonyl-[acp] ⇌ a cis-delta19-3-oxo-C38:1-[acp] + CO(2) + holo-[acyl-carrier protein] | intracellular | 2.3.1.41 | MetaCyc_GJNA_1073_MONOMER or MetaCyc_GJNA_1077_MONOMER or MetaCyc_GJNA_2943_MONOMER or MetaCyc_GJNA_4083_MONOMER or MetaCyc_GJNA_6052_MONOMER or MetaCyc_GJNA_6055_MONOMER | -
MNXR64020_i | a cis-delta11-3-oxo-C30:1-[acp] + CO(2) + holo-[acyl-carrier protein] ⇌ a cis-delta9-C28:1-[acp] + a malonyl-[acp] | intracellular | 2.3.1.41 | MetaCyc_GJNA_1073_MONOMER or MetaCyc_GJNA_1077_MONOMER or MetaCyc_GJNA_2943_MONOMER or MetaCyc_GJNA_4083_MONOMER or MetaCyc_GJNA_6052_MONOMER or MetaCyc_GJNA_6055_MONOMER | -
MNXR64045_i | a cis-delta5-C24:1-[acp] + a malonyl-[acp] ⇌ a cis-delta7-3-oxo-C26:1-[acp] + CO(2) + holo-[acyl-carrier protein] | intracellular | 2.3.1.41 | MetaCyc_GJNA_1073_MONOMER or MetaCyc_GJNA_1077_MONOMER or MetaCyc_GJNA_2943_MONOMER or MetaCyc_GJNA_4083_MONOMER or MetaCyc_GJNA_6052_MONOMER or MetaCyc_GJNA_6055_MONOMER | -
MNXR64034_i | a cis-delta11-C30:1-[acp] + a malonyl-[acp] ⇌ a cis-delta13-3-oxo-C32:1-[acp] + CO(2) + holo-[acyl-carrier protein] | intracellular | 2.3.1.41 | MetaCyc_GJNA_1073_MONOMER or MetaCyc_GJNA_1077_MONOMER or MetaCyc_GJNA_2943_MONOMER or MetaCyc_GJNA_4083_MONOMER or MetaCyc_GJNA_6052_MONOMER or MetaCyc_GJNA_6055_MONOMER | -
MNXR64047_i | a cis-delta13-C32:1-[acp] + a malonyl-[acp] ⇌ a cis-delta15-3-oxo-C34:1-[acp] + CO(2) + holo-[acyl-carrier protein] | intracellular | 2.3.1.41 | MetaCyc_GJNA_1073_MONOMER or MetaCyc_GJNA_1077_MONOMER or MetaCyc_GJNA_2943_MONOMER or MetaCyc_GJNA_4083_MONOMER or MetaCyc_GJNA_6052_MONOMER or MetaCyc_GJNA_6055_MONOMER | -
MNXR64038_i | a cis-docos-3-enoyl-[acp] + a malonyl-[acp] ⇌ a cis-delta5-3-oxo-C24:1-[acp] + CO(2) + holo-[acyl-carrier protein] | intracellular | 2.3.1.41 | MetaCyc_GJNA_1073_MONOMER or MetaCyc_GJNA_1077_MONOMER or MetaCyc_GJNA_2943_MONOMER or MetaCyc_GJNA_4083_MONOMER or MetaCyc_GJNA_6052_MONOMER or MetaCyc_GJNA_6055_MONOMER | -
MNXR47463_i | CO(2) + an acetoacetyl-[acp] + holo-[acyl-carrier protein] ⇌ acetyl-[acyl-carrier protein] + a malonyl-[acp] | intracellular | 2.3.1.41 | MetaCyc_GJNA_5843_MONOMER or MetaCyc_GJNA_5844_MONOMER or MetaCyc_GJNA_5850_MONOMER or MetaCyc_GJNA_120_MONOMER or MetaCyc_GJNA_543_MONOMER or MetaCyc_GJNA_1886_MONOMER or MetaCyc_GJNA_4931_MONOMER | -
MNXR62017_i | H(+) + holo-[acyl-carrier protein] + malonyl-CoA ⇌ CoA + a malonyl-[acp] | intracellular | 2.3.1.39 | MetaCyc_GJNA_1266_MONOMER or MetaCyc_GJNA_120_MONOMER or MetaCyc_GJNA_543_MONOMER or MetaCyc_GJNA_1074_MONOMER or MetaCyc_GJNA_1886_MONOMER or MetaCyc_GJNA_4931_MONOMER | -
MNXR19386_i | CoA + CO(2) + an acetoacetyl-[acp] ⇌ acetyl-CoA(4-) + a malonyl-[acp] | intracellular | 2.3.1.180 | MetaCyc_GJNA_5843_MONOMER or MetaCyc_GJNA_5844_MONOMER or MetaCyc_GJNA_5850_MONOMER | -
MNXR37931_i | a cis-Δ3-decenoyl-[acp] + a malonyl-[acp] ⇌ a 3-oxo-cis-Δ5-dodecenoyl-[acp] + CO(2) + holo-[acyl-carrier protein] | intracellular | - | MetaCyc_GJNA_5843_MONOMER or MetaCyc_GJNA_5844_MONOMER or MetaCyc_GJNA_5850_MONOMER | -
MNXR63809_i | holo-[acyl-carrier protein] + malonyl-CoA ⇌ CoA + a malonate decarboxylase (malonyl form) | intracellular | 2.3.1.- | MetaCyc_GJNA_1266_MONOMER | -
MNXR23978_i | H(+) + a malonate decarboxylase (malonyl form) ⇌ CO(2) + a malonate decarboxylase (acetyl form) | intracellular | 4.1.1.87 | MetaCyc_GJNA_1261_MONOMER or MetaCyc_GJNA_1262_MONOMER or MetaCyc_GJNA_1263_MONOMER | -
MNXR23977_i | malonate(2-) + a malonate decarboxylase (acetyl form) ⇌ acetate + a malonate decarboxylase (malonyl form) | intracellular | 2.3.1.187 | - | -
phenyl acetate acetylhydrolase | H2O + phenyl acetate ⇌ H(+) + acetate + phenol | intracellular | 3.1.1.2 | MetaCyc_GJNA_1898_MONOMER or MetaCyc_GJNA_3403_MONOMER | -
aryl-sulfate sulfohydrolase | H(+) + phenol + sulfate ⇌ aryl sulfate + H2O | intracellular | 3.1.6.1 | MetaCyc_GJNA_3486_MONOMER | -
MNXR20754_i | H(+) + phenylmercury acetate ⇌ Hg(2+) + benzene + acetate | intracellular | 4.99.1.2 | - | -
malonate carboxy-lyase (biotin-independent/biotin-dependent) | H(+) + malonate(2-) ⇌ CO(2) + acetate | intracellular | 4.1.1.88, 4.1.1.89 | MetaCyc_GJNA_1261_MONOMER or MetaCyc_GJNA_1262_MONOMER or MetaCyc_GJNA_1263_MONOMER | -
O-acetyl-L-homoserine:methanethiol 3-amino-3-carboxypropyltransferase | H(+) + acetate + L-methionine zwitterion ⇌ methanethiol + O-acetyl-L-homoserine zwitterion | intracellular | 2.5.1.49, 4.2.99.10 | MetaCyc_GJNA_4185_MONOMER | -
RXN-14007 | 1-methylthio-xylulose 5-phosphate: C6H11O7PS + 2 H(+) ⇌ 1-deoxy-D-xylulose 5-phosphate(2-) + methanethiol | intracellular | - | - | -
R07464 | 4-methyl-5-(2-phosphonatooxyethyl)thiazole(2-) ⇌ C15815 + 1-deoxy-D-xylulose 5-phosphate(2-) + L-tyrosine zwitterion | intracellular | - | Bcep1808_0391 | -
R07465 | 2-iminoacetate + C15815 + L-tyrosine zwitterion ⇌ 4-methyl-5-(2-phosphonatooxyethyl)thiazole(2-) | intracellular | - | Bcep1808_0391 | -
RXN-13907 | L-phenylalanine + 10-formyltetrahydrofolate(2-) + dioxygen ⇌ L-tyrosine zwitterion + 10-formyltetrahydrofolate-4a-carbinolamine: C20H21N7O8 | intracellular | - | MetaCyc_GJNA_91_MONOMER | -
L-phenylalanine,tetrahydrobiopterin:oxygen oxidoreductase(4-hydroxylating) | 5,6,7,8-tetrahydrobiopterin + dioxygen + L-phenylalanine ⇌ 4a-hydroxytetrahydrobiopterin + L-tyrosine zwitterion | intracellular | 1.14.16.1 | MetaCyc_GJNA_91_MONOMER | -
MNXR37718_i | 4a-hydroxytetrahydrobiopterin ⇌ H2O + 7,8-dihydrobiopterin | intracellular | 4.2.1.96 | MetaCyc_GJNA_90_MONOMER | -
MNXR37719_i | 5,6,7,8-tetrahydrobiopterin + NAD(+) ⇌ H(+) + NADH(2-) + 7,8-dihydrobiopterin | intracellular | 1.5.1.- | - | -
MNXR22349_i | NADH(2-) + H2O ⇌ (6R)-6beta-hydroxy-1,4,5,6-tetrahydronicotinamide adenine dinucleotide | intracellular | - | - | -
MNXR20704_i | H2O + octanal + NAD(+) ⇌ 2 H(+) + NADH(2-) + octanoate | intracellular | 1.2.1.3 | MetaCyc_GJNA_6773_MONOMER or MetaCyc_GJNA_6875_MONOMER or MetaCyc_GJNA_5685_MONOMER or MetaCyc_GJNA_6355_MONOMER or MetaCyc_GJNA_3599_MONOMER or MetaCyc_GJNA_3624_MONOMER or MetaCyc_GJNA_3923_MONOMER or MetaCyc_GJNA_4251_MONOMER or MetaCyc_GJNA_3229_MONOMER or MetaCyc_GJNA_143_MONOMER or MetaCyc_GJNA_2574_MONOMER | -
RXN66-479 | phytenal: C20H38O + NAD(+) + H2O ⇌ phytenate: C20H37O2 + NADH(2-) + 2 H(+) | intracellular | - | MetaCyc_GJNA_143_MONOMER or MetaCyc_GJNA_2574_MONOMER | -
MNXR62414_i | 2 H(+) + NADH(2-) + (2-trans-6-trans)-farnesoate ⇌ (2E,6E)-farnesal + H2O + NAD(+) | intracellular | 1.2.1.3 | - | -
MNXR64144_i | H2O + fatty aldehyde + NAD(+) ⇌ 2 H(+) + NADH(2-) + a 2,3,4-saturated fatty acid | intracellular | 1.2.1.- | - | -
MNXR61858_i | diphosphate(3-) + AMP + a 2,3,4-saturated fatty acyl CoA ⇌ CoA + ATP + a 2,3,4-saturated fatty acid | intracellular | 6.2.1.3 | MetaCyc_GJNA_2938_MONOMER | -
MNXR62331_i | H(+) + NADH(2-) + bicarbonate + propanoyl-CoA ⇌ CoA + H2O + NAD(+) + (S)-methylmalonate semialdehyde | intracellular | 1.2.1.27 | - | -
RXN-14056 | (R)-methylmalonate-semialdehyde ⇌ (S)-methylmalonate semialdehyde | intracellular | - | - | -
MNXR24001_i | H2O + NAD(+) + 3-dimethylsulfoniopropionaldehyde ⇌ 2 H(+) + NADH(2-) + S,S-dimethyl-beta-propiothetin | intracellular | 1.2.1.3 | MetaCyc_GJNA_143_MONOMER or MetaCyc_GJNA_2574_MONOMER | -
MNXR22555_i | H2O + D-glyceraldehyde 3-phosphate + NAD(+) ⇌ 2 H(+) + NADH(2-) + 3-phospho-D-glycerate | intracellular | 1.2.1.3 | MetaCyc_GJNA_143_MONOMER or MetaCyc_GJNA_2574_MONOMER | -
MNXR23091_i | 2 H2O + L-1-piperideine-6-carboxylate + NAD(+) ⇌ H(+) + NADH(2-) + L-2-aminoadipate | intracellular | 1.2.1.- | MetaCyc_GJNA_3599_MONOMER | -
RXN-13854 | NH4(+) + 2 H2O + 3 NAD(+) ⇌ nitrite + 3 NADH(2-) + 4 H(+) | intracellular | - | MetaCyc_GJNA_6156_MONOMER | -
MNXR20900_i | H(+) + NADH(2-) + 2-bromobenzoate + dioxygen ⇌ CO(2) + catechol + NAD(+) + bromide | intracellular | 1.14.12.13 | MetaCyc_GJNA_5914_MONOMER | -
MNXR20899_i | H(+) + NADH(2-) + dioxygen + 2-fluorobenzoate ⇌ CO(2) + catechol + NAD(+) + fluoride | intracellular | 1.14.12.13 | MetaCyc_GJNA_5914_MONOMER | -
MNXR63176_i | H(+) + NADH(2-) + dioxygen + 2-halobenzoate ⇌ CO(2) + catechol + halide + NAD(+) | intracellular | 1.14.12.13 | MetaCyc_GJNA_5914_MONOMER | -
MNXR61477_i | H2O + an (S)-2-haloacid ⇌ (R)-2-hydroxyacid + halide | intracellular | 3.8.1.10, 3.8.1.2 | MetaCyc_GJNA_6514_MONOMER or MetaCyc_GJNA_2007_MONOMER | -
MNXR20901_i | H(+) + NADH(2-) + 2-iodobenzoate + dioxygen ⇌ CO(2) + iodide + catechol + NAD(+) | intracellular | 1.14.12.13 | - | -
MNXR62871_i | H(+) + 3-oxo monocarboxylic acid ⇌ CO(2) + methyl ketone | intracellular | 4.1.1.- | - | -
MNXR61462_i | 2 H(+) + 2 ferrocytochrome b-561 + CO(2) ⇌ 2 ferricytochrome b-561 + H2O + carbon monoxide | intracellular | 1.2.2.4 | MetaCyc_GJNA_2799_MONOMER | -
MNXR57132_i | H(+) + CO(2) + reduced ferredoxin ⇌ oxidized ferredoxin + H2O + carbon monoxide | intracellular | 1.2.7.4 | MetaCyc_GJNA_2799_MONOMER | -
MNXR61853_i | CoA + a [methyl-Co(III) corrinoid Fe-S protein] + carbon monoxide ⇌ acetyl-CoA(4-) + a [Co(I) corrinoid Fe-S protein] | intracellular | 2.3.1.169 | - | -
MNXR20546_i | 5-methyltetrahydrofolate(2-) + a [Co(I) corrinoid Fe-S protein] ⇌ (6S)-5,6,7,8-tetrahydrofolate + a [methyl-Co(III) corrinoid Fe-S protein] | intracellular | 2.1.1.258 | - | -
MNXR62026_i | (6S)-5,6,7,8-tetrahydrofolate + N-formylmethionyl-tRNA(fMet) ⇌ 10-formyltetrahydrofolate(2-) + L-methionyl-tRNA(fMet) | intracellular | 2.1.2.9 | MetaCyc_GJNA_3359_MONOMER | -
MNXR63950_i | CoA + 3-oxo-5,6-dehydrosuberyl-CoA ⇌ acetyl-CoA(4-) + 2,3-dehydroadipyl-CoA | intracellular | 2.3.1.16, 2.3.1.n11 | MetaCyc_GJNA_534_MONOMER | -
MNXR63951_i | H2O + 2,3-dehydroadipyl-CoA ⇌ 3-hydroxyadipyl-CoA | intracellular | 4.2.1.17 | MetaCyc_GJNA_3407_MONOMER or MetaCyc_GJNA_5150_MONOMER or MetaCyc_GJNA_5501_MONOMER or MetaCyc_GJNA_533_MONOMER or MetaCyc_GJNA_536_MONOMER or MetaCyc_GJNA_1569_MONOMER or MetaCyc_GJNA_2379_MONOMER or MetaCyc_GJNA_2896_MONOMER or MetaCyc_GJNA_3079_MONOMER or MetaCyc_GJNA_3408_MONOMER or MetaCyc_GJNA_3569_MONOMER or MetaCyc_GJNA_3922_MONOMER or MetaCyc_GJNA_4114_MONOMER or MetaCyc_GJNA_4656_MONOMER or MetaCyc_GJNA_4725_MONOMER or MetaCyc_GJNA_5498_MONOMER | -
MNXR63213_i | CoA + 3-oxoadipyl-CoA(5-) ⇌ acetyl-CoA(4-) + succinyl-CoA | intracellular | 2.3.1.174 | MetaCyc_GJNA_534_MONOMER | -
MNXR61630_i | 3-oxo monocarboxylic acid + succinyl-CoA ⇌ 3-oxo-fatty acyl-CoA(4-) + succinate(2-) | intracellular | 2.8.3.5 | MetaCyc_GJNA_1469_MONOMER | -
MNXR62894_i | H(+) + 3-oxo-fatty acyl-CoA(4-) + NADPH ⇌ NADP(+) + a (3R)-3-hydroxyacyl-CoA | intracellular | 1.1.1.36 | MetaCyc_GJNA_6252_MONOMER | -
MNXR22956_i | a cis-2-enoyl-CoA + H2O ⇌ a (3R)-3-hydroxyacyl-CoA | intracellular | 4.2.1.17 | MetaCyc_GJNA_3407_MONOMER or MetaCyc_GJNA_5150_MONOMER or MetaCyc_GJNA_5501_MONOMER or MetaCyc_GJNA_533_MONOMER or MetaCyc_GJNA_536_MONOMER or MetaCyc_GJNA_1569_MONOMER or MetaCyc_GJNA_2379_MONOMER or MetaCyc_GJNA_2896_MONOMER or MetaCyc_GJNA_3079_MONOMER or MetaCyc_GJNA_3408_MONOMER or MetaCyc_GJNA_3569_MONOMER or MetaCyc_GJNA_3922_MONOMER or MetaCyc_GJNA_4114_MONOMER or MetaCyc_GJNA_4656_MONOMER or MetaCyc_GJNA_4725_MONOMER or MetaCyc_GJNA_5498_MONOMER | -
MNXR22911_i | H2O + a trans-2-enoyl-CoA ⇌ a (3R)-3-hydroxyacyl-CoA | intracellular | 4.2.1.119 | MetaCyc_GJNA_3407_MONOMER or MetaCyc_GJNA_5150_MONOMER or MetaCyc_GJNA_5501_MONOMER | -
MNXR20609_i | a (3R)-3-hydroxyacyl-CoA ⇌ a (3S)-3-hydroxyacyl-CoA | intracellular | 5.1.2.3 | MetaCyc_GJNA_1885_MONOMER | -
MNXR20333_i | H2O + a trans-2-enoyl-CoA ⇌ a (3S)-3-hydroxyacyl-CoA | intracellular | 4.2.1.17, 4.2.1.74 | MetaCyc_GJNA_3407_MONOMER or MetaCyc_GJNA_5150_MONOMER or MetaCyc_GJNA_5501_MONOMER or MetaCyc_GJNA_533_MONOMER or MetaCyc_GJNA_536_MONOMER or MetaCyc_GJNA_1569_MONOMER or MetaCyc_GJNA_2379_MONOMER or MetaCyc_GJNA_2896_MONOMER or MetaCyc_GJNA_3079_MONOMER or MetaCyc_GJNA_3408_MONOMER or MetaCyc_GJNA_3569_MONOMER or MetaCyc_GJNA_3922_MONOMER or MetaCyc_GJNA_4114_MONOMER or MetaCyc_GJNA_4656_MONOMER or MetaCyc_GJNA_4725_MONOMER or MetaCyc_GJNA_5498_MONOMER | -
MNXR61444_i | H(+) + NADH(2-) + 3-oxo-fatty acyl-CoA(4-) ⇌ a (3S)-3-hydroxyacyl-CoA + NAD(+) | intracellular | 1.1.1.211, 1.1.1.35 | MetaCyc_GJNA_1885_MONOMER or MetaCyc_GJNA_2898_MONOMER or MetaCyc_GJNA_3049_MONOMER or MetaCyc_GJNA_5733_MONOMER | -
MNXR61938_i | DNA + NAD(+) + (deoxynucleotides)(m) ⇌ AMP + beta-nicotinamide D-ribonucleotide + (deoxynucleotides)(m) | intracellular | 6.5.1.2 | MetaCyc_GJNA_1981_MONOMER | -
MNXR37261_i | H2O + NAD(+) + precorrin-3B ⇌ H(+) + NADH(2-) + precorrin-3A(7-) + dioxygen | intracellular | 1.14.13.83 | MetaCyc_GJNA_1656_MONOMER | -
MNXR62610_i | H(+) + NADH(2-) + 3-oxodecanoyl-CoA ⇌ (S)-3-hydroxydecanoyl-CoA + NAD(+) | intracellular | 1.1.1.35 | MetaCyc_GJNA_1885_MONOMER or MetaCyc_GJNA_2898_MONOMER or MetaCyc_GJNA_3049_MONOMER or MetaCyc_GJNA_5733_MONOMER | -
MNXR62629_i | H(+) + NADH(2-) + 3-oxohexanoyl-CoA ⇌ (S)-3-hydroxyhexanoyl-CoA + NAD(+) | intracellular | 1.1.1.35 | MetaCyc_GJNA_1885_MONOMER or MetaCyc_GJNA_2898_MONOMER or MetaCyc_GJNA_3049_MONOMER or MetaCyc_GJNA_5733_MONOMER | -
MNXR21331_i | H(+) + NADH(2-) + 4-hydroxybenzoyl-acetyl-CoA ⇌ 3-(4-hydroxyphenyl)-3-hydroxy-propionyl-CoA + NAD(+) | intracellular | 1.1.1.35 | MetaCyc_GJNA_1885_MONOMER or MetaCyc_GJNA_2898_MONOMER or MetaCyc_GJNA_3049_MONOMER or MetaCyc_GJNA_5733_MONOMER | -
MNXR21330_i | H2O + 4-coumaroyl-CoA ⇌ 3-(4-hydroxyphenyl)-3-hydroxy-propionyl-CoA | intracellular | 4.2.1.17 | MetaCyc_GJNA_3407_MONOMER or MetaCyc_GJNA_5150_MONOMER or MetaCyc_GJNA_5501_MONOMER or MetaCyc_GJNA_533_MONOMER or MetaCyc_GJNA_536_MONOMER or MetaCyc_GJNA_1569_MONOMER or MetaCyc_GJNA_2379_MONOMER or MetaCyc_GJNA_2896_MONOMER or MetaCyc_GJNA_3079_MONOMER or MetaCyc_GJNA_3408_MONOMER or MetaCyc_GJNA_3569_MONOMER or MetaCyc_GJNA_3922_MONOMER or MetaCyc_GJNA_4114_MONOMER or MetaCyc_GJNA_4656_MONOMER or MetaCyc_GJNA_4725_MONOMER or MetaCyc_GJNA_5498_MONOMER | -
MNXR22345_i | H(+) + NADH(2-) + 3-[(3aS,4S,5R,7aS)-5-hydroxy-7a-methyl-1-oxo-octahydro-1H-inden-4-yl]-3-oxopropanoyl-CoA ⇌ NAD(+) + 3-[(3aS,4S,5R,7aS)-5-hydroxy-7a-methyl-1-oxo-octahydro-1H-inden-4-yl]-3-hydroxypropanoyl-CoA | intracellular | 1.1.1.35 | MetaCyc_GJNA_1885_MONOMER or MetaCyc_GJNA_2898_MONOMER or MetaCyc_GJNA_3049_MONOMER or MetaCyc_GJNA_5733_MONOMER | -
MNXR22344_i | H2O + (2E)-3-[(3aS,4S,5R,7aS)-5-hydroxy-7a-methyl-1-oxo-octahydro-1H-inden-4-yl]prop-2-enoyl-CoA ⇌ 3-[(3aS,4S,5R,7aS)-5-hydroxy-7a-methyl-1-oxo-octahydro-1H-inden-4-yl]-3-hydroxypropanoyl-CoA | intracellular | 4.2.1.- | - | -
MNXR22324_i | H(+) + NADH(2-) + 3,22-dioxochol-4-en-24-oyl-CoA ⇌ NAD(+) + 22-hydroxy-3-oxochol-4-en-24-oyl-CoA | intracellular | 1.1.1.35 | MetaCyc_GJNA_1885_MONOMER or MetaCyc_GJNA_2898_MONOMER or MetaCyc_GJNA_3049_MONOMER or MetaCyc_GJNA_5733_MONOMER | -
MNXR22914_i | H(+) + NADH(2-) + 3-methylthiopropanal ⇌ 3-methylthiopropanol + NAD(+) | intracellular | 1.1.1.1 | MetaCyc_GJNA_6797_MONOMER or MetaCyc_GJNA_5775_MONOMER or MetaCyc_GJNA_6417_MONOMER or MetaCyc_GJNA_6428_MONOMER or MetaCyc_GJNA_6547_MONOMER or MetaCyc_GJNA_3504_MONOMER or MetaCyc_GJNA_4107_MONOMER or MetaCyc_GJNA_4270_MONOMER or MetaCyc_GJNA_4360_MONOMER or MetaCyc_GJNA_4893_MONOMER or MetaCyc_GJNA_5022_MONOMER or MetaCyc_GJNA_5041_MONOMER or MetaCyc_GJNA_5074_MONOMER or MetaCyc_GJNA_5145_MONOMER or MetaCyc_GJNA_5277_MONOMER or MetaCyc_GJNA_1747_MONOMER or MetaCyc_GJNA_1753_MONOMER or MetaCyc_GJNA_2405_MONOMER or MetaCyc_GJNA_2443_MONOMER or MetaCyc_GJNA_3261_MONOMER | -
MNXR22320_i | H(+) + NADH(2-) + 3,24-dioxocholest-4-en-26-oyl-CoA ⇌ NAD(+) + 24-hydroxy-3-oxocholest-4-en-26-oyl-CoA | intracellular | 1.1.1.35 | MetaCyc_GJNA_1885_MONOMER or MetaCyc_GJNA_2898_MONOMER or MetaCyc_GJNA_3049_MONOMER or MetaCyc_GJNA_5733_MONOMER | -
Secondary_alcohol:NAD+ oxidoreductase | H(+) + NADH(2-) + ketone ⇌ a secondary alcohol + NAD(+) | intracellular | 1.1.1.1, 1.1.1.- | MetaCyc_GJNA_6797_MONOMER or MetaCyc_GJNA_5775_MONOMER or MetaCyc_GJNA_6417_MONOMER or MetaCyc_GJNA_6428_MONOMER or MetaCyc_GJNA_6547_MONOMER or MetaCyc_GJNA_3504_MONOMER or MetaCyc_GJNA_4107_MONOMER or MetaCyc_GJNA_4270_MONOMER or MetaCyc_GJNA_4360_MONOMER or MetaCyc_GJNA_4893_MONOMER or MetaCyc_GJNA_5022_MONOMER or MetaCyc_GJNA_5041_MONOMER or MetaCyc_GJNA_5074_MONOMER or MetaCyc_GJNA_5145_MONOMER or MetaCyc_GJNA_5277_MONOMER or MetaCyc_GJNA_1747_MONOMER or MetaCyc_GJNA_1753_MONOMER or MetaCyc_GJNA_2405_MONOMER or MetaCyc_GJNA_2443_MONOMER or MetaCyc_GJNA_3261_MONOMER | -
MNXR21100_i | H(+) + NADH(2-) + 3-methoxy-4-hydroxyphenylglycolaldehyde ⇌ 3-methoxy-4-hydroxyphenylglycol + NAD(+) | intracellular | 1.1.1.1 | MetaCyc_GJNA_6797_MONOMER or MetaCyc_GJNA_5775_MONOMER or MetaCyc_GJNA_6417_MONOMER or MetaCyc_GJNA_6428_MONOMER or MetaCyc_GJNA_6547_MONOMER or MetaCyc_GJNA_3504_MONOMER or MetaCyc_GJNA_4107_MONOMER or MetaCyc_GJNA_4270_MONOMER or MetaCyc_GJNA_4360_MONOMER or MetaCyc_GJNA_4893_MONOMER or MetaCyc_GJNA_5022_MONOMER or MetaCyc_GJNA_5041_MONOMER or MetaCyc_GJNA_5074_MONOMER or MetaCyc_GJNA_5145_MONOMER or MetaCyc_GJNA_5277_MONOMER or MetaCyc_GJNA_1747_MONOMER or MetaCyc_GJNA_1753_MONOMER or MetaCyc_GJNA_2405_MONOMER or MetaCyc_GJNA_2443_MONOMER or MetaCyc_GJNA_3261_MONOMER | -
RXN66-478 | phytol + NAD(+) ⇌ phytenal: C20H38O + NADH(2-) + H(+) | intracellular | - | MetaCyc_GJNA_6797_MONOMER or MetaCyc_GJNA_5775_MONOMER or MetaCyc_GJNA_6417_MONOMER or MetaCyc_GJNA_6428_MONOMER or MetaCyc_GJNA_6547_MONOMER or MetaCyc_GJNA_3504_MONOMER or MetaCyc_GJNA_4107_MONOMER or MetaCyc_GJNA_4270_MONOMER or MetaCyc_GJNA_4360_MONOMER or MetaCyc_GJNA_4893_MONOMER or MetaCyc_GJNA_5022_MONOMER or MetaCyc_GJNA_5041_MONOMER or MetaCyc_GJNA_5074_MONOMER or MetaCyc_GJNA_5145_MONOMER or MetaCyc_GJNA_5277_MONOMER or MetaCyc_GJNA_1747_MONOMER or MetaCyc_GJNA_1753_MONOMER or MetaCyc_GJNA_2405_MONOMER or MetaCyc_GJNA_2443_MONOMER or MetaCyc_GJNA_3261_MONOMER | -
3-Methylbutanol:NAD(P) oxidoreductase | H(+) + NADH(2-) + 3-methylbutanal ⇌ isoamylol + NAD(+) | intracellular | 1.1.1.1, 1.1.1.265 | MetaCyc_GJNA_6797_MONOMER or MetaCyc_GJNA_5775_MONOMER or MetaCyc_GJNA_6417_MONOMER or MetaCyc_GJNA_6428_MONOMER or MetaCyc_GJNA_6547_MONOMER or MetaCyc_GJNA_3504_MONOMER or MetaCyc_GJNA_4107_MONOMER or MetaCyc_GJNA_4270_MONOMER or MetaCyc_GJNA_4360_MONOMER or MetaCyc_GJNA_4893_MONOMER or MetaCyc_GJNA_5022_MONOMER or MetaCyc_GJNA_5041_MONOMER or MetaCyc_GJNA_5074_MONOMER or MetaCyc_GJNA_5145_MONOMER or MetaCyc_GJNA_5277_MONOMER or MetaCyc_GJNA_1747_MONOMER or MetaCyc_GJNA_1753_MONOMER or MetaCyc_GJNA_2405_MONOMER or MetaCyc_GJNA_2443_MONOMER or MetaCyc_GJNA_3261_MONOMER | -
MNXR22689_i | H(+) + NADH(2-) + 3-indoleglycolaldehyde ⇌ NAD(+) + indole-3-glycol | intracellular | 1.1.1.1 | MetaCyc_GJNA_6797_MONOMER or MetaCyc_GJNA_5775_MONOMER or MetaCyc_GJNA_6417_MONOMER or MetaCyc_GJNA_6428_MONOMER or MetaCyc_GJNA_6547_MONOMER or MetaCyc_GJNA_3504_MONOMER or MetaCyc_GJNA_4107_MONOMER or MetaCyc_GJNA_4270_MONOMER or MetaCyc_GJNA_4360_MONOMER or MetaCyc_GJNA_4893_MONOMER or MetaCyc_GJNA_5022_MONOMER or MetaCyc_GJNA_5041_MONOMER or MetaCyc_GJNA_5074_MONOMER or MetaCyc_GJNA_5145_MONOMER or MetaCyc_GJNA_5277_MONOMER or MetaCyc_GJNA_1747_MONOMER or MetaCyc_GJNA_1753_MONOMER or MetaCyc_GJNA_2405_MONOMER or MetaCyc_GJNA_2443_MONOMER or MetaCyc_GJNA_3261_MONOMER | -
MNXR61443_i | H(+) + NADH(2-) + 2-methylacetoacetyl-CoA(4-) ⇌ 2-methyl-3-hydroxybutyryl-CoA + NAD(+) | intracellular | 1.1.1.178 | MetaCyc_GJNA_5594_MONOMER | -
MNXR64201_i | H2O + 2-methylbut-2-enoyl-CoA ⇌ 2-methyl-3-hydroxybutyryl-CoA | intracellular | 4.2.1.17 | MetaCyc_GJNA_3407_MONOMER or MetaCyc_GJNA_5150_MONOMER or MetaCyc_GJNA_5501_MONOMER or MetaCyc_GJNA_533_MONOMER or MetaCyc_GJNA_536_MONOMER or MetaCyc_GJNA_1569_MONOMER or MetaCyc_GJNA_2379_MONOMER or MetaCyc_GJNA_2896_MONOMER or MetaCyc_GJNA_3079_MONOMER or MetaCyc_GJNA_3408_MONOMER or MetaCyc_GJNA_3569_MONOMER or MetaCyc_GJNA_3922_MONOMER or MetaCyc_GJNA_4114_MONOMER or MetaCyc_GJNA_4656_MONOMER or MetaCyc_GJNA_4725_MONOMER or MetaCyc_GJNA_5498_MONOMER | -
MNXR22908_i | H(+) + NADH(2-) + 2-methylbutanal ⇌ 2-methylbutan-1-ol + NAD(+) | intracellular | 1.1.1.1 | MetaCyc_GJNA_6797_MONOMER or MetaCyc_GJNA_5775_MONOMER or MetaCyc_GJNA_6417_MONOMER or MetaCyc_GJNA_6428_MONOMER or MetaCyc_GJNA_6547_MONOMER or MetaCyc_GJNA_3504_MONOMER or MetaCyc_GJNA_4107_MONOMER or MetaCyc_GJNA_4270_MONOMER or MetaCyc_GJNA_4360_MONOMER or MetaCyc_GJNA_4893_MONOMER or MetaCyc_GJNA_5022_MONOMER or MetaCyc_GJNA_5041_MONOMER or MetaCyc_GJNA_5074_MONOMER or MetaCyc_GJNA_5145_MONOMER or MetaCyc_GJNA_5277_MONOMER or MetaCyc_GJNA_1747_MONOMER or MetaCyc_GJNA_1753_MONOMER or MetaCyc_GJNA_2405_MONOMER or MetaCyc_GJNA_2443_MONOMER or MetaCyc_GJNA_3261_MONOMER | -
(S)-3-methyl-2-oxopentanoate:NAD+ 2-oxidoreductase (CoA-methylbutanoylating) | CoA + (S)-3-methyl-2-oxovalerate + NAD(+) ⇌ NADH(2-) + CO(2) + 2-methylbutanoyl-CoA | intracellular | 1.2.1.-, 1.2.1.25 | MetaCyc_GJNA_1812_MONOMER | -
MNXR36760_i | an oxidized electron-transfer flavoprotein + 2-methylbutanoyl-CoA ⇌ a reduced electron-transfer flavoprotein + 2-methylbut-2-enoyl-CoA | intracellular | 1.3.8.5 | - | -
MNXR19210_i | CO(2) + (R)-carnitine + succinate(2-) ⇌ 2-oxoglutarate + dioxygen + 4-(trimethylammonio)butanoate | intracellular | 1.14.11.1 | MetaCyc_GJNA_3465_MONOMER | -
dTDP-4-amino-4,6-dideoxy-D-galactose:2-oxoglutarate aminotransferase | dTDP-4-amino-4,6-dideoxy-D-galactose + 2-oxoglutarate ⇌ dTDP-4-dehydro-6-deoxy-alpha-D-glucose + L-glutamate | intracellular | 2.6.1.-, 2.6.1.59 | MetaCyc_GJNA_1833_MONOMER | -
MNXR61606_i | 2-oxoglutarate + aromatic amino acid ⇌ L-glutamate + an aromatic oxo-acid | intracellular | 2.6.1.57 | MetaCyc_GJNA_4965_MONOMER or MetaCyc_GJNA_2358_MONOMER | -
MNXR62060_i | CO(2) + succinate(2-) + peptide-3-hydroxy-L-aspartate ⇌ a [protein]-L-aspartate + 2-oxoglutarate + dioxygen | intracellular | 1.14.11.16 | MetaCyc_GJNA_3540_MONOMER or MetaCyc_GJNA_4734_MONOMER or MetaCyc_GJNA_1217_MONOMER | -